Menaquinone biosynthesis in Barnesiella viscericola DSM 18177

Class: Quinol/quinone metabolism. Proteins placed by automatic annotation (unreviewed entries).

Sub-pathway: menaquinol from 1,4-dihydroxy-2-naphthoate
Step 1 of 2: 1,4-dihydroxy-2-naphthoate polyprenyltransferase (EC 2.5.1.74). Genes: menA (BARVI_03625, W0EMN8)
  an all-trans-polyprenyl diphosphate + 1,4-dihydroxy-2-naphthoate + H(+) = a 2-demethylmenaquinol + CO2 + diphosphate [RHEA:26478]
Step 2 of 2: demethylmenaquinone methyltransferase (EC 2.1.1.163). Genes: menG (BARVI_05740, W0ES49)
  a 2-demethylmenaquinol + S-adenosyl-L-methionine = a menaquinol + S-adenosyl-L-homocysteine + H(+) [RHEA:42640]

Not placed at a step:
Member: 2-succinyl-5-enolpyruvyl-6-hydroxy-3-cyclohexene-1-carboxylic-acid synthase (EC 2.2.1.9). Genes: menD (BARVI_12770, W0EV66)
  isochorismate + 2-oxoglutarate + H(+) = 5-enolpyruvoyl-6-hydroxy-2-succinyl-cyclohex-3-ene-1-carboxylate + CO2 [RHEA:25593]
Member: 1,4-dihydroxy-2-naphthoyl-CoA synthase (EC 4.1.3.36). Genes: menB (BARVI_12775, W0EW67)
  2-succinylbenzoyl-CoA + H(+) = 1,4-dihydroxy-2-naphthoyl-CoA + H2O [RHEA:26562]
